Organism: Paludibacterium purpuratum. Proteins placed by automatic annotation (unreviewed entries).

Sub-pathway: iminoaspartate from L-aspartate (oxidase route)
Step 1 of 1: L-aspartate oxidase (EC 1.4.3.16). Genes: DFP86_11950 (A0A4R7AY08)
  L-aspartate + O2 = iminosuccinate + H2O2 [RHEA:25876]

Sub-pathway: nicotinate D-ribonucleotide from nicotinate
Step 1 of 1: nicotinate phosphoribosyltransferase (EC 6.3.4.21). Genes: pncB (DFP86_1095, A0A4R7B243)
  5-phospho-alpha-D-ribose 1-diphosphate + nicotinate + ATP + H2O = nicotinate beta-D-ribonucleotide + ADP + phosphate + diphosphate [RHEA:36163]

Sub-pathway: nicotinate D-ribonucleotide from quinolinate
Step 1 of 1: nicotinate-nucleotide diphosphorylase (carboxylating) (EC 2.4.2.19). Genes: DFP86_102398 (A0A4R7BBL5)
  nicotinate beta-D-ribonucleotide + CO2 + diphosphate = quinolinate + 5-phospho-alpha-D-ribose 1-diphosphate + 2 H(+) [RHEA:12733]

Sub-pathway: deamido-NAD(+) from nicotinate D-ribonucleotide
Step 1 of 1: nicotinate-nucleotide adenylyltransferase (EC 2.7.7.18). Genes: nadD (DFP86_10424, A0A4R7BA73)
  nicotinate beta-D-ribonucleotide + ATP + H(+) = deamido-NAD(+) + diphosphate [RHEA:22860]

Sub-pathway: NAD(+) from deamido-NAD(+) (L-Gln route)
Step 1 of 1: NAD(+) synthase (glutamine-hydrolyzing) (EC 6.3.5.1). Genes: nadE (DFP86_109111, A0A4R7B4U4)
  deamido-NAD(+) + L-glutamine + ATP + H2O = L-glutamate + AMP + diphosphate + NAD(+) + H(+) [RHEA:24384]

Not placed at a step:
Other members. Genes: DFP86_10849 (A0A4R7B3F7)

Pathway: NAD(+) biosynthesis (cofactor biosynthesis) in Paludibacterium purpuratum.
